Prephenate biosynthesis in Arenimonas metalli CF5-1

Class: Metabolic intermediate biosynthesis. Proteins placed by automatic annotation (unreviewed entries).

Sub-pathway: prephenate from chorismate
Step 1 of 1: chorismate mutase (EC 5.4.99.5); prephenate dehydratase (EC 4.2.1.51). Genes: N787_01470 (A0A091BRQ1)
  chorismate = prephenate [RHEA:13897]
  prephenate + H(+) = 3-phenylpyruvate + CO2 + H2O [RHEA:21648]
